Organism: Amycolatopsis panacis. Proteins placed by automatic annotation (unreviewed entries).

Sub-pathway: alpha-ribazole from 5,6-dimethylbenzimidazole
Step 1 of 2: nicotinate-nucleotide--dimethylbenzimidazole phosphoribosyltransferase (EC 2.4.2.21). Genes: cobT (D5S19_28480, A0A419HP57), cobT (D5S19_07100, A0A419I7N1)
  5,6-dimethylbenzimidazole + nicotinate beta-D-ribonucleotide = alpha-ribazole 5'-phosphate + nicotinate + H(+) [RHEA:11196]

Pathway: alpha-ribazole biosynthesis (nucleoside biosynthesis) in Amycolatopsis panacis.
